Glycerol degradation via glycerol kinase pathway in Gracilariopsis chorda

Class: Polyol metabolism. Proteins placed by automatic annotation (unreviewed entries).

Sub-pathway: sn-glycerol 3-phosphate from glycerol
Step 1 of 1: glycerol kinase (EC 2.7.1.30). Genes: BWQ96_01436 (A0A2V3J672)
  glycerol + ATP = sn-glycerol 3-phosphate + ADP + H(+) [RHEA:21644]

Not placed at a step:
Other members. Genes: BWQ96_03214 (A0A2V3IXZ8)
